Methylglyoxal degradation in Oryza punctata

Class: Secondary metabolite metabolism. Proteins placed by automatic annotation (unreviewed entries).

Sub-pathway: (R)-lactate from methylglyoxal
Step 1 of 2: lactoylglutathione lyase (EC 4.4.1.5). Genes: OPUNC02G10970 (A0A0E0JYH4), OPUNC05G06100 (A0A0E0KZL2), OPUNC05G07310 (A0A0E0KZZ5), OPUNC08G05200 (A0A0E0LS40)
  (R)-S-lactoylglutathione = methylglyoxal + glutathione [RHEA:19069]
